EMBL GEMs Paenalcaligenes hominis 15S00501: Methionine Metabolism
Organism: Paenalcaligenes hominis 15S00501
18 reactions and 11 genes.
The model file names no subsystems; reactions are grouped by the subsystem or pathway that their identifiers have in BiGG, VMH, KEGG or MetaCyc, so a group may be only a fragment of its pathway.

reaction | equation | compartment | EC | gene rule | PMID
HSERTA: Homoserine O trans acetylase | Acetyl-CoA + L-Homoserine <=> CoA + O Acetyl L homoserine | cytosol | 2.3.1.31 | - | -
AHSERL2: O acetylhomoserine  thiol  lyase | Hydrogen sulfide + O Acetyl L homoserine => Acetate + H+ + L-Homocysteine | cytosol | 2.5.1.49 | WP_077733829.1 or WP_077734172.1 | -
AHCi: Adenosylhomocysteinase | S-Adenosyl-L-homocysteine + H2O <=> Adenosine + L-Homocysteine | cytosol | 3.3.1.1 | WP_077734460.1 | -
METS: Methionine synthase | 5-Methyltetrahydrofolate + L-Homocysteine => H+ + L-Methionine + 5,6,7,8-Tetrahydrofolate | cytosol | 2.1.1.13 | - | -
METAT: Methionine adenosyltransferase | ATP + H2O + L-Methionine => S-Adenosyl-L-methionine + Phosphate + Diphosphate | cytosol | 2.5.1.6 | WP_077734459.1 | -
CYTOM: Cytosine 5 methyltransferase | S-Adenosyl-L-methionine + Cytosine <=> S-Adenosyl-L-homocysteine + H+ + 5-Methylcytosine | cytosol | 2.1.1.37 | - | -
AHCYSNS: S-adenosylhomocysteine nucleosidase | S-Adenosyl-L-homocysteine + H2O => Adenine + S-Ribosyl-L-homocysteine | cytosol | 3.2.2.9 | WP_077734413.1 | -
METOX1s: Methionine oxidation (spontaneous) | Hydrogen peroxide + L-Methionine => H2O + L-Methionine Sulfoxide | cytosol | - | none (spontaneous) | -
METSOXR1: L-methionine-S-oxide reductase | L-Methionine Sulfoxide + Reduced thioredoxin => H2O + L-Methionine + Oxidized thioredoxin | cytosol | 1.8.4.14 | WP_077733473.1 or WP_077733797.1 | -
METOX2s: Methionine oxidation 2 (spontaneous) | Hydrogen peroxide + L-Methionine => H2O + L-methionine-R-sulfoxide | cytosol | - | none (spontaneous) | -
METSOXR2: L-methionine-R-sulfoxide reductase | L-methionine-R-sulfoxide + Reduced thioredoxin => H2O + L-Methionine + Oxidized thioredoxin | cytosol | 1.8.4.14 | WP_077733473.1 or (WP_077733227.1 and WP_077733680.1) or (WP_077733532.1 and WP_077733680.1) or (WP_077733680.1 and WP_077733879.1) | -
METB1: Metb1 | L-Cysteine + O Acetyl L homoserine => Acetate + L-Cystathionine + H+ | cytosol | 2.5.1.48 | WP_077734172.1 | -
CYSTGL: Cystathionine g lyase | L-Cystathionine + H2O => 2-Oxobutanoate + L-Cysteine + Ammonium | cytosol | 4.4.1.1 | - | -
SHSL1: O-succinylhomoserine lyase (L-cysteine) | L-Cysteine + O-Succinyl-L-homoserine => L-Cystathionine + H+ + Succinate | cytosol | 2.5.1.48 | WP_077734172.1 | -
CYSTL: Cystathionine b-lyase | L-Cystathionine + H2O => L-Homocysteine + Ammonium + Pyruvate | cytosol | 4.4.1.8 | WP_077734172.1 | -
HSST: Homoserine O-succinyltransferase | L-Homoserine + Succinyl-CoA => CoA + O-Succinyl-L-homoserine | cytosol | 2.3.1.46 | - | -
SHSL2r: O-succinylhomoserine lyase (H2S) | Hydrogen sulfide + O-Succinyl-L-homoserine => H+ + L-Homocysteine + Succinate | cytosol | 2.5.1.48 | WP_077734172.1 | -
SHSL4r: O succinylhomoserine lyase  elimination   reversible | H2O + O-Succinyl-L-homoserine => 2-Oxobutanoate + H+ + Ammonium + Succinate | cytosol | 4.2.99.9 | WP_077734172.1 | -

Genes: WP_077734460.1, WP_077734413.1, WP_077733829.1, WP_077734172.1, WP_077734459.1, WP_077733473.1, WP_077733797.1, WP_077733227.1, WP_077733680.1, WP_077733532.1, WP_077733879.1